Thy1
Organism: Rattus norvegicus (translated from human by orthology)
Identifier: P01830
Protein name: Thy-1 membrane glycoprotein

Regulation collected from pathway and interaction resources:
1. Fyn acts on Thy1 [Adhesome, CellTalkDB, HPRD, LRdb, PhosphoPoint, SPIKE, Wang; PMID 1351058, 25416548, 16713569]
2. Itgav acts on Thy1 [Adhesome, HPRD, Wang, connectomeDB2020; PMID 15897908, 18346467]
3. Itgb2 acts on Thy1 [LRdb, Wang, connectomeDB2020; PMID 27765629, 18346467]
4. Lck acts on Thy1 [HPRD, PhosphoPoint, SPIKE; PMID 1351058, 16189514]
5. Arhgap35 (Rho GTPase-activating protein 35) inhibits Thy1 [Adhesome; PMID 10592173]
6. Arhgap5 inhibits Thy1 [Adhesome; PMID 10592173]
7. A0A0G2JSI8 regulates transcription of Thy1 [HTRIdb; PMID 20610535]
8. B0BMU5 induces transcription of Thy1 [ExTRI, NTNU.Curated, SIGNOR, TRRUST, DoRothEA confidence D; PMID 17068183]
9. Ets1 induces transcription of Thy1 [ExTRI, NTNU.Curated; PMID 16818745]
10. Binding partners, no direction known: Itga5 [Adhesome, Wang; PMID 15897908]; Itgam [Adhesome, HPRD, Wang; PMID 15004192]; Itgb1 [Adhesome, Wang; PMID 11470407]; Itgb3 [Adhesome, HPRD, Wang; PMID 15897908]; Ptk2 [Adhesome, Wang; PMID 17027000]; Src [Adhesome, Wang; PMID 17027000]